Organism: Trifolium pratense
Source: MapMan bin assignment (PLAZA 5.0)

Genes assigned to this bin (1):
- TPR.G12004

MapMan bin: Carbohydrate metabolism > nucleotide sugar biosynthesis > UDP-L-arabinose biosynthesis > salvage biosynthesis > L-arabinose kinase
Identifier: 3.13.7.2.1
Parent bin: Carbohydrate metabolism > nucleotide sugar biosynthesis > UDP-L-arabinose biosynthesis > salvage biosynthesis
